Cysteine Metabolism in Haemophilus paracuniculus CCUG 43573
Subsystem of EMBL GEMs Haemophilus paracuniculus CCUG 43573, a genome-scale metabolic model of Haemophilus paracuniculus CCUG 43573. It holds 13 reactions and 17 genes.
The model file names no subsystems; reactions are grouped by the subsystem or pathway that their identifiers have in BiGG, VMH, KEGG or MetaCyc, so a group may be only a fragment of its pathway.

1. Alanyl aminopeptidase (cys-gly) (AMPTASECG), EC 3.4.13.18
   Cys-Gly + H2O → L-Cysteine + Glycine  (cytosol)
   Genes: WP_078236198.1 or WP_078236240.1 or WP_078236694.1 or WP_078237267.1 or WP_078237381.1

2. Cysteine synthase  Thiosulfate (AHSERL4), EC 2.5.1.47, 2.5.1.49, 4.2.99.8
   O-Acetyl-L-serine + Reduced thioredoxin + Thiosulfate ⇌ Acetate + L-Cysteine + H+ + Sulfite + Oxidized thioredoxin  (cytosol)

3. Cysteine Desulfhydrase (CYSDS), EC 4.4.1.8
   L-Cysteine + H2O → Hydrogen sulfide + Ammonium + Pyruvate  (cytosol)
   Genes: WP_078237244.1

4. Cysteine synthase (CYSS), EC 2.5.1.65
   O-Acetyl-L-serine + Hydrogen sulfide → Acetate + L-Cysteine + H+  (cytosol)
   Genes: WP_078236627.1

5. Cysteine desulfurase (CYSDSF)
   L-Cysteine → L-Alanine + Sulfur  (cytosol)
   Genes: WP_078237267.1

6. Sulfite reductase  NADPH2 (SULR), EC 1.8.1.2
   5 H+ + 3 NADPH + Sulfite → 3 H2O + Hydrogen sulfide + 3 NADP+  (cytosol)
   Genes: WP_078237144.1

7. Sulfate adenyltransferase (SADT2), EC 2.7.7.4
   ATP + GTP + H2O + Sulfate → Adenosine 5'-phosphosulfate + GDP + Phosphate + Diphosphate  (cytosol)
   Genes: WP_078237711.1

8. Adenylyl-sulfate kinase (ADSK), EC 2.7.1.25
   Adenosine 5'-phosphosulfate + ATP → ADP + H+ + 3'-Phosphoadenylyl sulfate  (cytosol)

9. Phosphoadenylyl-sulfate reductase (thioredoxin) (PAPSR), EC 1.8.4.8
   3'-Phosphoadenylyl sulfate + Reduced thioredoxin → 2 H+ + Adenosine 3',5'-bisphosphate + Sulfite + Oxidized thioredoxin  (cytosol)
   Genes: WP_078236687.1 or WP_078237438.1

10. 3',5'-bisphosphate nucleotidase (BPNT), EC 3.1.3.7
   H2O + Adenosine 3',5'-bisphosphate → AMP + Phosphate  (cytosol)
   Genes: WP_078236498.1

11. Phosphoadenylyl-sulfate reductase (glutaredoxin) (PAPSR2), EC 1.8.4.8
   Glutaredoxin (reduced) + 3'-Phosphoadenylyl sulfate → Glutaredoxin (oxidized) + 2 H+ + Adenosine 3',5'-bisphosphate + Sulfite  (cytosol)
   Genes: WP_078235768.1 or WP_078236352.1 or WP_078237380.1

12. Serine O-acetyltransferase (SERAT), EC 2.3.1.30
   Acetyl-CoA + L-Serine ⇌ O-Acetyl-L-serine + CoA  (cytosol)
   Genes: WP_078237564.1

13. O-acetyl-L-serine sulfhydrylase (SLCYSS), EC 2.5.1.47
   O-Acetyl-L-serine + Thiosulfate → Acetate + S-Sulfo-L-cysteine  (cytosol)
   Genes: WP_078236852.1